MapMan bin: Photosynthesis > photophosphorylation > photosystem I > assembly and maintenance
Species: Triticum dicoccoides
Database: MapMan bin assignment (PLAZA 5.0)
Identifier: 1.1.4.3
Parent bin: Photosynthesis > photophosphorylation > photosystem I
Child terms with annotated genes: Photosynthesis > photophosphorylation > photosystem I > assembly and maintenance > assembly factor (HCF101) (1); Photosynthesis > photophosphorylation > photosystem I > assembly and maintenance > assembly factor (PPD1) (2); Photosynthesis > photophosphorylation > photosystem I > assembly and maintenance > assembly factor (YCF3) (5); Photosynthesis > photophosphorylation > photosystem I > assembly and maintenance > assembly factor (PYG7) (2); Photosynthesis > photophosphorylation > photosystem I > assembly and maintenance > assembly factor (Y3IP1) (2); Photosynthesis > photophosphorylation > photosystem I > assembly and maintenance > assembly factor (PSA2) (3); Photosynthesis > photophosphorylation > photosystem I > assembly and maintenance > assembly factor (PSA3) (2)

Photosynthesis > photophosphorylation > photosystem I > assembly and maintenance > assembly factor (HCF101) (1):
- TRIDC3AG042520

Photosynthesis > photophosphorylation > photosystem I > assembly and maintenance > assembly factor (PPD1) (2):
TRIDC5BG015480, TRIDC5AG013390

Photosynthesis > photophosphorylation > photosystem I > assembly and maintenance > assembly factor (YCF3) (5):
TRIDC7AG050720 TRIDC3AG043290 TRIDC1BG022790 TRIDC3BG000540 TRIDC2AG034940

Photosynthesis > photophosphorylation > photosystem I > assembly and maintenance > assembly factor (PYG7) (2):
- LOC119266629 (tetratricopeptide repeat domain-containing protein PYG7, chloroplastic-like)
- LOC119274293 (tetratricopeptide repeat domain-containing protein PYG7, chloroplastic-like)

Photosynthesis > photophosphorylation > photosystem I > assembly and maintenance > assembly factor (Y3IP1) (2):
TRIDC3AG047260, TRIDC3BG053590

Photosynthesis > photophosphorylation > photosystem I > assembly and maintenance > assembly factor (PSA2) (3):
TRIDC2AG006090, TRIDC2BG007340, LOC119362016

Photosynthesis > photophosphorylation > photosystem I > assembly and maintenance > assembly factor (PSA3) (2):
TRIDC1AG051030, TRIDC1BG058060
